Organism: Eubacterium ruminantium. Proteins placed by automatic annotation (unreviewed entries).

Sub-pathway: spermidine from putrescine
Step 1 of 1: spermidine synthase (EC 2.5.1.16). Genes: speE (SAMN02745110_01019, A0A1T4LZA8)
  S-adenosyl 3-(methylsulfanyl)propylamine + putrescine = S-methyl-5'-thioadenosine + spermidine + H(+) [RHEA:12721]

Pathway: spermidine biosynthesis (amine and polyamine biosynthesis) in Eubacterium ruminantium.
